Coenzyme F420 biosynthesis in Blastochloris tepida

Class: Cofactor biosynthesis. Proteins placed by automatic annotation (unreviewed entries).

Member: 3-phospho-D-glycerate guanylyltransferase (EC 2.7.7.106). Genes: fbiD (BLTE_05740, A0A348FX56)
  (2R)-3-phosphoglycerate + GTP + H(+) = 3-[(R)-glyceryl]-diphospho-5'-guanosine + diphosphate [RHEA:63440]
